Glycerophospholipid metabolism in Bifidobacteriaceae bacterium N170
Subsystem of 2021364.4 (emmamglass/bacterialvaginosis_interactions), a genome-scale metabolic model of Bifidobacteriaceae bacterium N170. It holds 6 reactions and 5 genes.
The model file names no subsystems; reactions are grouped by the subsystem or pathway that their identifiers have in BiGG, VMH, KEGG or MetaCyc, so a group may be only a fragment of its pathway.
Gene identifiers with a prefix, such as gvh:HMPREF9231_1244, appear to be sequence matches in KEGG and can belong to other species.

- NAD + Glycerol-3-phosphate <=> Glycerone-phosphate + NADH + H+ in the cytosol. 1.1.1.8-RXN (EC 1.1.1.94), encoded by gvh:HMPREF9231_1244.
- NADP + Glycerol-3-phosphate <=> NADPH + H+ + Glycerone-phosphate in the cytosol. Glycerol-3-Phosphate Dehydrogenase (Nad(P)+)-(Nadp) (EC 1.1.1.94), encoded by gvh:HMPREF9231_1244.
- CTP + 1,2-diacyl-sn-glycerol 3-phosphate <=> CDP-diacylglycerol + PPi in the cytosol. CTP:phosphatidate cytidyltransferase (EC 2.7.7.41), encoded by gvg:HMPREF0421_20811.
- Phosphatidylglycerol + CDP-diacylglycerol <=> Cardiolipin + CMP + H+ in the cytosol. Cdp-Diacylglycerol:Phosphatidylglycerol 3-Phosphatidyltransferase (EC 2.7.8.-), encoded by gvg:HMPREF0421_20814.
- Glycerol-3-phosphate + CDP-diacylglycerol <=> Phosphatidylglycerophosphate + CMP + H+ in the cytosol. CDPdiacylglycerol:sn-glycerol-3-phosphate 3-phosphatidyltransferase (EC 2.7.8.5), encoded by gvh:HMPREF9231_0710 or gvg:HMPREF0421_20870.
- CTP + Glycerol-3-phosphate <=> PPi + CDPglycerol in the cytosol. CTP:sn-glycerol-3-phosphate cytidylyltransferase (EC 2.7.7.39), no gene assigned.